# FoxO signaling pathway - Anneissia japonica (feather star)
KEGG pathway ajc04068
Organism: Anneissia japonica (feather star) (Eukaryotes > Animals > other Deuterostomes > Echinoderms)
The steps and any description are KEGG's general ones. This genome's genes are matched to them by orthology.
Class: Environmental Information Processing > Signal transduction

Interactions and regulation (reference wiring, genes placed by orthology):
Key: -> activation, -| inhibition, => induced expression, =| repressed expression, --- binding, -+- dissociation, ..> indirect effect, -/- lost interaction, ... state change.
117114315 [TGFBR1] -> 117122661 [SMAD3]
ADP -> 117121006 [STK11]
117121006 [STK11] -> 117123751 [PRKAA]/117116023 [PRKAB]/117116616 [PRKAG] (phosphorylation)
AMP -> 117121006 [STK11]
117110721 [SMAD4] -> 117122661 [SMAD3]
117110310 [HOMER] -> 117099998 [PIK3CA_B_D]/117107156 [PIK3CA_B_D] (indirect effect)
117099998 [PIK3CA_B_D]/117107156 [PIK3CA_B_D] -> Phosphatidylinositol-3,4,5-trisphosphate
Phosphatidylinositol-3,4,5-trisphosphate -> 117100611 [PDPK1]
117100611 [PDPK1] -> 117115975 [AKT]; 117122216 [SGK3] (phosphorylation)
117118472 [PTEN]/117118510 [PTEN] -| Phosphatidylinositol-3,4,5-trisphosphate (dephosphorylation)
117118097 [GRB2]/117118108 [GRB2]/117110207 [GRB2] -> 117110377 [SOS]
117110377 [SOS] -> 117105361 [KRAS]
117105361 [KRAS] -> 117125039 [BRAF]
117125039 [BRAF] -> 117120283 [MAP2K1] (phosphorylation)
117120283 [MAP2K1] -> 117124552 [ERK] (phosphorylation)

Genes:
117114315: TGF-beta receptor type-1-like [K04674; EC 2.7.11.30]
117110721: mothers against decapentaplegic homolog 4-like isoform X1 [K04501]
117122661: mothers against decapentaplegic homolog 3-like [K23605]
117121006: serine/threonine-protein kinase STK11-like [K07298; EC 2.7.11.1]
117123751: 5'-AMP-activated protein kinase catalytic subunit alpha-2-like [K07198; EC 2.7.11.31]
117116023: 5'-AMP-activated protein kinase subunit beta-2-like [K07199]
117116616: 5'-AMP-activated protein kinase subunit gamma-1-like isoform X1 [K07200]
117116368: serine/threonine-protein kinase NLK-like isoform X1 [K04468; EC 2.7.11.24]
117112986: CREB-binding protein-like isoform X1 [K04498; EC 2.3.1.48]
117105934: NAD-dependent protein deacetylase sirtuin-1-like [K11411; EC 2.3.1.286]
117118465: ubiquitin carboxyl-terminal hydrolase 7-like [K11838; EC 3.4.19.12]
117106433: stress-activated protein kinase JNK-like isoform X1 [K04440; EC 2.7.11.24]
117099998: phosphatidylinositol 4,5-bisphosphate 3-kinase catalytic subunit beta isoform-like [K00922; EC 2.7.1.153]
117107156: phosphatidylinositol 4,5-bisphosphate 3-kinase catalytic subunit alpha isoform-like [K00922; EC 2.7.1.153]
117100611: 3-phosphoinositide-dependent protein kinase 1-like isoform X1 [K06276; EC 2.7.11.1]
117118472: phosphatidylinositol 3,4,5-trisphosphate 3-phosphatase and dual-specificity protein phosphatase PTEN-like [K01110; EC 3.1.3.16, 3.1.3.48, 3.1.3.67]
117118510: phosphatidylinositol 3,4,5-trisphosphate 3-phosphatase and dual-specificity protein phosphatase PTEN-like [K01110; EC 3.1.3.16, 3.1.3.48, 3.1.3.67]
117115975: RAC-gamma serine/threonine-protein kinase-like [K04456; EC 2.7.11.1]
117122216: serine/threonine-protein kinase Sgk1-like [K13304; EC 2.7.11.1]
117110310: homer protein homolog 2-like isoform X1 [K15010]
117099884: casein kinase I-like isoform X1 [K08960; EC 2.7.11.1]
117118097: growth factor receptor-bound protein 2-like [K04364]
117118108: growth factor receptor-bound protein 2-like [K04364]
117110207: growth factor receptor-bound protein 2-like [K04364]
117110377: son of sevenless homolog 1-like [K03099]
117105361: GTPase HRas [K07827]
117125039: serine/threonine-protein kinase B-raf-like [K04365; EC 2.7.11.1]
117120283: dual specificity mitogen-activated protein kinase kinase 1-like [K04368; EC 2.7.12.2]
117124552: mitogen-activated protein kinase 1-like isoform X1 [K04371; EC 2.7.11.24]
117108729: mitogen-activated protein kinase 14-like [K04441; EC 2.7.11.24]
117108027: cyclin-dependent kinase 2-like [K02206; EC 2.7.11.22]
117112840: protein arginine N-methyltransferase 1-like [K11434; EC 2.1.1.319]
117123959: fork head domain transcription factor slp1-like [K09385]
117120886: G2/mitotic-specific cyclin-B-like [K21770]
117107272: G1/S-specific cyclin-D2-like [K10151]
117113615: serine/threonine-protein kinase PLK1-like [K06631; EC 2.7.11.21]
117110598: serine/threonine-protein kinase PLK1-like isoform X1 [K08861; EC 2.7.11.21]
117118078: ubiquitin-like protein ATG12 [K08336]
117100008: gamma-aminobutyric acid receptor-associated protein [K08341]
117100936: catalase-like isoform X1 [K03781; EC 1.11.1.6]
117114778: superoxide dismutase [Mn], mitochondrial-like isoform X1 [K04564; EC 1.15.1.1]
117124043: phosphoenolpyruvate carboxykinase, cytosolic [GTP]-like [K01596; EC 4.1.1.32]
